Regulon: Sp_183450_pazf targets
Species: Spinacia oleracea
Database: PlantRegMap
Method: promoter scan with the factor's binding motif, no further support

Genes with the motif in their promoter (331):
Sp_202770_gxek, Sp_072180_fcen, Sp_143111z5515, Sp_060540_tyfh, Sp_104720_qane, Sp_080930_sjof, Sp_095930_jypn, Sp_091800_qgng, Sp_198310_secr, Sp_043450_qdgs, Sp_212670_ofcp, Sp_036020_cpij, Sp_209021z15574, Sp_086300_wkii, Sp_121690_zyjp, Sp_014970_hwch, Sp_067340_gdtr, Sp_141760_xdqo, Sp_185600_pgrq, Sp_150350_arok, Sp_208181z13037, Sp_084860_msrg, Sp_043731z1664, Sp_106580_dzhx, Sp_010071z523,
Sp_062391z2218, Sp_175320_jsxa, Sp_038340_krtz, Sp_210001z16759, Sp_046471z1729, Sp_120660_qakr, Sp_030950_ppyq, Sp_025650_iaes, Sp_089810_hyff, Sp_063611z2248, Sp_211460_cgni, Sp_170890_uqti, Sp_126710_szkq, Sp_089800_tdgp, Sp_178270_faqc, Sp_119280_eugx, Sp_105330_mdwh, Sp_060810_zunj, Sp_193840_pqpd, Sp_040590_irtn, Sp_211901z17752, Sp_097500_gzet, Sp_053760_rjkf, Sp_092000_scdu, Sp_126660_iyef,
Sp_072950_twri, Sp_145790_smhk, Sp_077040_kyum, Sp_104240_qrti, Sp_206680_iaep, Sp_010110_fcgi, Sp_053170_mayi, Sp_086570_otep, Sp_161231z6644, Sp_089060_ikyk, Sp_195631z10237, Sp_090060_ayqj, Sp_054410_gtfu, Sp_110300_xgxw, Sp_136340_xtcr, Sp_052380_swwo, Sp_134661z5141, Sp_208951z15455, Sp_036660_ajqy, Sp_010250_tjwk, Sp_208620_tyhi, Sp_165420_jaka, Sp_071181z2474, Sp_130340_mxwo, Sp_074290_ihkx,
Sp_110191z4105, Sp_032080_oodw, Sp_074790_auhq, Sp_009110_kftj, Sp_194470_jfaw, Sp_098480_xexg, Sp_040900_eikf, Sp_104540_msuz, Sp_175010_uryq, Sp_130410_zudu, Sp_208571z14331, Sp_146100_etpq, Sp_139981z5365, Sp_049030_mrjg, Sp_162260_mgpi, Sp_085030_tdnr, Sp_175420_ayyz, Sp_077770_ykzs, Sp_177300_oqdd, Sp_138300_rjrj, Sp_158900_ggmn, Sp_110930_hzuo, Sp_075281z2632, Sp_171660_xckg, Sp_039970_itqx,
Sp_006380_uqwy, Sp_208071z12872, Sp_158740_cqsw, Sp_001840_dsyk, Sp_012920_phfw, Sp_054600_cnhe, Sp_119390_icro, Sp_162510_guxs, Sp_118200_poec, Sp_037740_yrsq, Sp_114750_fnki, Sp_125131z4733, Sp_197361z10482, Sp_085240_krhh, Sp_162580_egxy, Sp_118180_jezz, Sp_196881z10405, Sp_099560_kdut, Sp_117620_mmdc, Sp_105691z3829, Sp_057170_cyxd, Sp_009820_oxzq, Sp_076900_spkg, Sp_088680_dhsz, Sp_181730_duce,
Sp_019680_tgon, Sp_045210_tndy, Sp_113870_nrai, Sp_145040_irxu, Sp_092780_hhnz, Sp_049760_rnme, Sp_183740_fups, Sp_159221z6531, Sp_208211z13272, Sp_211400_fyxk, Sp_009440_zpfg, Sp_091210_nnor, Sp_112780_jroi, Sp_175580_fdau, Sp_007740_xgwe, Sp_018770_jwkk, Sp_011031z578, Sp_135921z5180, Sp_156170_aufz, Sp_054250_xdyx, Sp_104580_rsio, Sp_082600_rwun, Sp_113211z4299, Sp_183870_rmkj, Sp_004180_wuuu,
Sp_062141z2210, Sp_120780_ppyi, Sp_133341z5091, Sp_160711z6624, Sp_154940_imjw, Sp_108770_muai, Sp_146760_gwmz, Sp_115200_fjnd, Sp_155180_epju, Sp_179820_wgjh, Sp_129800_guip, Sp_059331z2135, Sp_090480_gwyp, Sp_149760_igxo, Sp_051100_jzaa, Sp_203311z11547, Sp_023620_qzdh, Sp_010101z527, Sp_042261z1608, Sp_059670_uchn, Sp_013030_aupm, Sp_126290_qmgx, Sp_136820_whpq, Sp_213111z18096, Sp_045340_dozk,
Sp_122610_hzec, Sp_091700_omhy, Sp_204411z11727, Sp_209401z16222, Sp_187461z9153, Sp_120021z4568, Sp_109180_umqi, Sp_060820_mnkg, Sp_030490_kzcr, Sp_165300_igti, Sp_071590_rodk, Sp_100781z3651, Sp_060740_omfg, Sp_007010_zpey, Sp_019320_atri, Sp_082710_snkx, Sp_145120_mqrt, Sp_097950_ygoq, Sp_208071z12876, Sp_161920_nzjh, Sp_022630_dwgg, Sp_089690_nwmr, Sp_131521z5014, Sp_103990_fyze, Sp_117150_hnhm,
Sp_011740_wieo, Sp_007970_yrnu, Sp_075281z2631, Sp_212400_nimr, Sp_111060_ymdp, Sp_153420_qham, Sp_057470_ztao, Sp_154910_sums, Sp_159270_mwzd, Sp_111920_ynrj, Sp_152560_ymhk, Sp_215990_efaq, Sp_069750_onwf, Sp_076220_gkdk, Sp_119720_znuk, Sp_029810_xuga, Sp_151940_iqzw, Sp_063750_hjsh, Sp_057311z2072, Sp_194351z10068, Sp_075660_fasc, Sp_063940_urce, Sp_024690_njhx, Sp_141300_rhdd, Sp_208801z15121,
Sp_177250_potu, Sp_076140_szqw, Sp_165801z7187, Sp_208491z14155, Sp_016220_ozmr, Sp_072300_ytmm, Sp_047590_htzn, Sp_199791z10945, Sp_154390_jutx, Sp_198900_hrri, Sp_131520_ehch, Sp_078790_isyg, Sp_062711z2231, Sp_047970_yhhz, Sp_210271z16882, Sp_193610_umqg, Sp_181450_mmqo, Sp_024151z951, Sp_005050_qxtm, Sp_132240_hndf, Sp_107270_idzz, Sp_188730_yfoo, Sp_180000_wctm, Sp_064510_ktyr, Sp_173001z7753,
Sp_029060_anqd, Sp_012480_adhx, Sp_029490_rxyk, Sp_097640_udfo, Sp_013570_citk, Sp_158910_hedq, Sp_202921z11317, Sp_160920_rqak, Sp_019941z838, Sp_059080_utpr, Sp_057970_mrqh, Sp_042301z1610, Sp_209161z15837, Sp_131050_xnjn, Sp_192971z9946, Sp_125270_uucj, Sp_042020_faoj, Sp_105980_gftg, Sp_000490_fexs, Sp_142160_eakf, Sp_121550_jwro, Sp_138421z5288, Sp_209201z15858, Sp_062850_icuo, Sp_029570_nyiz,
Sp_208331z13657, Sp_072340_uoit, Sp_133960_ctzq, Sp_061800_gchx, Sp_051090_mkpk, Sp_196071z10342, Sp_017260_muoq, Sp_091291z3236, Sp_073230_jsny, Sp_109571z4080, Sp_209460_isod, Sp_079420_oity, Sp_036230_mpjj, Sp_125110_rruf, Sp_130420_pkgn, Sp_083160_owmx, Sp_107620_kqnh, Sp_110990_oyjz, Sp_215610_wuyg, Sp_117210_angd, Sp_150460_oxpj, Sp_109440_ktur, Sp_212660_ricj, Sp_166260_yaki, Sp_022290_sqeq,
Sp_037440_wtfu, Sp_036500_ywnu, Sp_201421z11099, Sp_193350_dmoz, Sp_164220_zecj, Sp_066020_kxui, Sp_138100_jpsf, Sp_016191z729, Sp_062200_dpda, Sp_041270_oydt, Sp_013220_ggri, Sp_180130_wate, Sp_157840_xnrs, Sp_150310_hitq, Sp_113740_mqow, Sp_028840_grae, Sp_049460_edus, Sp_208181z13036, Sp_208711z14778, Sp_004060_hkfx, Sp_118850_pape, Sp_208571z14421, Sp_114511z4348, Sp_124200_rigg, Sp_104030_edys,
Sp_038300_roua, Sp_033470_kzgm, Sp_130020_rokd, Sp_081281z2839, Sp_213930_grds, Sp_079891z2775
